# D3ZN59
Organism: Rattus norvegicus (translated from human by orthology)
Identifier: D3ZN59

Regulation collected from pathway and interaction resources:
1. A6I5Q9 inhibits D3ZN59 [HINT, HPRD, HPRD-phos, SPIKE; PMID 11909973, 17008916, 16189514]
2. A0A8I6GCP2 acts on D3ZN59 [HPRD, PhosphoPoint, SPIKE; PMID 12062430]
3. Prkdc acts on D3ZN59 [HPRD, PhosphoPoint; PMID 9722660]
4. E2f4 regulates transcription of D3ZN59 [ENCODE-proximal, HTRIdb, PAZAR, ReMap, DoRothEA confidence B; PMID 17531812]
5. Foxp3 regulates transcription of D3ZN59 [HTRIdb; PMID 20554955]
6. Binding partners, no direction known: A6HIS7 [HINT, IntAct; PMID 31694235, 32867128, 29721183]; Anp32a [Cui2007, Wang]; Apex1 [HPRD, SPIKE; PMID 12524539, 16189514]; H1-5 [Cui2007, Wang]; Hmgb1 [Cui2007, Wang]; Hmgb1-ps34 [Cui2007, Wang]; LOC108349532 [Cui2007, Wang]; LOC134483981 [Cui2007, Wang]; Nop53 [HINT, IntAct; PMID 31694235, 32867128]; Pknox1 [HuRI, IntAct; PMID 31515488, 32296183]; Set [Cui2007, HPRD, SPIKE, Wang; PMID 11909973, 16189514]; Setsip [Cui2007, HPRD, SPIKE, Wang; PMID 11909973, 16189514]; Tp53 [HPRD, SPIKE; PMID 11748232, 16713569]; Zfp428 [HINT, IntAct; PMID 31694235, 32867128, 29721183]